Lipopolysaccharide biosynthesis in Flavobacterium frigidarium
Subsystem of Flavobacterium_frigidarium_A8_bc54__testmultiplegenomes.RAST.fbamodel (TheMEMOLab/SalmonMicrobialGenomeAtlas_SMGA), a genome-scale metabolic model of Flavobacterium frigidarium. It holds 18 reactions and 18 genes.
The model file names no subsystems; reactions are grouped by the subsystem or pathway that their identifiers have in BiGG, VMH, KEGG or MetaCyc, so a group may be only a fragment of its pathway.

1. phosphoenolpyruvate D arabinose 5 phosphate C 1 carboxyvinyltransferase phosphate hydrolysing 2 carboxy 2 oxoethyl forming, EC 2.5.1.55, 4.1.2.16
   H2O + Phosphoenolpyruvate + D-Arabinose5-phosphate → Phosphate + 3-Deoxy-D-manno-octulosonate8-phosphate  (cytosol_0)
   Genes: Flavobacterium_frigidarium_A8_bc54__testmultiplegenomes.RAST.CDS.3899

2. 3-Deoxy-D-manno-octulosonate-8-phosphate 8-phosphohydrolase, EC 3.1.3.45
   H2O + 3-Deoxy-D-manno-octulosonate8-phosphate → Phosphate + KDO  (cytosol_0)
   Genes: Flavobacterium_frigidarium_A8_bc54__testmultiplegenomes.RAST.CDS.3440

3. CTP:3-deoxy-D-manno-octulosonate cytidylyltransferase, EC 2.7.7.38
   CTP + KDO → PPi + H+ + CMP-KDO  (cytosol_0)
   Genes: Flavobacterium_frigidarium_A8_bc54__testmultiplegenomes.RAST.CDS.3038 or Flavobacterium_frigidarium_A8_bc54__testmultiplegenomes.RAST.CDS.3037 or Flavobacterium_frigidarium_A8_bc54__testmultiplegenomes.RAST.CDS.3036

4. CMP 3 deoxy D manno oct 2 ulosonate KDO lipid IVA 3 deoxy D manno oct 2 ulosonate transferase, EC 2.4.99.13
   CMP-KDO + KDO-lipid IV(A) ⇌ CMP + H+ + kdo2-lipid iva  (cytosol_0)
   Genes: Flavobacterium_frigidarium_A8_bc54__testmultiplegenomes.RAST.CDS.241

5. Endotoxin Synthesis (lauroyl transferase), EC 2.3.1.-, 2.3.1.241
   kdo2-lipid iva + Dodecanoyl-ACP → Lauroyl-KDO2-lipid IV(A) + ACP  (cytosol_0)
   Genes: Flavobacterium_frigidarium_A8_bc54__testmultiplegenomes.RAST.CDS.2699

6. Endotoxin Synthesis (myristoyl transferase), EC 2.3.1.-
   Lauroyl-KDO2-lipid IV(A) + Myristoyl-ACP → kdo2-lipid a + ACP  (cytosol_0)
   Genes: unknown gene

7. CMP 3 deoxy D manno oct 2 ulosonate lipid IVA 3 deoxy D manno oct 2 ulosonate transferase, EC 2.4.99.12
   CMP-KDO + Lipid IV(A) ⇌ CMP + H+ + KDO-lipid IV(A)  (cytosol_0)
   Genes: Flavobacterium_frigidarium_A8_bc54__testmultiplegenomes.RAST.CDS.241

8. 3 Hydroxytetradecanoly acyl carrier protein UDP N acetyl glucosamine 3 O 3 hydroxytetradecanoyltransferase, EC 2.3.1.129
   UDP-N-acetylglucosamine + H+ + HMA → UDP-3-O-(beta-hydroxymyristoyl)-N-acetylglucosamine + ACP  (cytosol_0)
   Genes: (Flavobacterium_frigidarium_A8_bc54__testmultiplegenomes.RAST.CDS.2893 or Flavobacterium_frigidarium_A8_bc54__testmultiplegenomes.RAST.CDS.2894) or (Flavobacterium_frigidarium_A8_bc54__testmultiplegenomes.RAST.CDS.3119 or Flavobacterium_frigidarium_A8_bc54__testmultiplegenomes.RAST.CDS.698)

9. UDP 3 O 3R 3 hydroxymyristoyl N acetylglucosamine amidohydrolase, EC 3.5.1.108
   H2O + UDP-3-O-(beta-hydroxymyristoyl)-N-acetylglucosamine ⇌ Acetate + UDP-3-O-(beta-hydroxymyristoyl)-D-glucosamine  (cytosol_0)
   Genes: Flavobacterium_frigidarium_A8_bc54__testmultiplegenomes.RAST.CDS.2892

10. 3R 3 hydroxymyristoyl acyl carrier protein UDP 3 O 3R 3 hydroxymyristoyl alpha D glucosamine N acetyltransferase, EC 2.3.1.191
   UDP-3-O-(beta-hydroxymyristoyl)-D-glucosamine + HMA → UDP-2,3-bis(3-hydroxytetradecanoyl)glucosamine + ACP  (cytosol_0)
   Genes: Flavobacterium_frigidarium_A8_bc54__testmultiplegenomes.RAST.CDS.3963 or Flavobacterium_frigidarium_A8_bc54__testmultiplegenomes.RAST.CDS.2891 or Flavobacterium_frigidarium_A8_bc54__testmultiplegenomes.RAST.CDS.2897

11. UDP 2 3 bis3 hydroxytetradecanoylglucosamine 2 3 bis 3 hydroxytetradecanoyl alpha D glucosaminyl 1 phosphate 2 3 bis3 hydroxytetradecanoyl glucosaminyltransferase, EC 2.4.1.182
   UDP-2,3-bis(3-hydroxytetradecanoyl)glucosamine + Lipid X ⇌ UDP + Lipid A disaccharide  (cytosol_0)
   Genes: Flavobacterium_frigidarium_A8_bc54__testmultiplegenomes.RAST.CDS.1488

12. ATP 2 3 2 3 tetrakis3 hydroxytetradecanoyl D glucosaminyl beta D 1 6 glucosaminyl alpha phosphate 4 O phosphotransferase, EC 2.7.1.130
   ATP + Lipid A disaccharide → ADP + H+ + Lipid IV(A)  (cytosol_0)
   Genes: Flavobacterium_frigidarium_A8_bc54__testmultiplegenomes.RAST.CDS.1884

13. UDP 2 3 bis3R 3 hydroxymyristoyl alpha D glucosamine 2 3 bis3R 3 hydroxymyristoyl beta D glucosaminyl 1 phosphate phosphohydrolase, EC 3.6.1.54
   H2O + UDP-2,3-bis(3-hydroxytetradecanoyl)glucosamine → 2 H+ + UMP + Lipid X  (cytosol_0)
   Genes: Flavobacterium_frigidarium_A8_bc54__testmultiplegenomes.RAST.CDS.580

14. D glycero beta D manno heptose 7 phosphate aldose ketose isomerase, EC 5.3.1.28
   Sedoheptulose7-phosphate → D-Glycero-D-manno-heptose7-phosphate  (cytosol_0)
   Genes: unknown gene

15. ATP D glycero beta D manno heptose 7 phosphate 1 phosphotransferase, EC 2.7.1.167
   D-Glycero-D-manno-heptose7-phosphate + ATP → D-Glycero-D-manno-heptose1-7-bisphosphate + ADP + H+  (cytosol_0)
   Genes: unknown gene

16. D glycero beta D manno heptose 1 7 bisphosphate 7 phosphohydrolase, EC 3.1.3.82
   H2O + D-Glycero-D-manno-heptose1-7-bisphosphate → Phosphate + D-Glycero-D-manno-heptose1-phosphate  (cytosol_0)
   Genes: unknown gene

17. ATP D glycero beta D manno heptose 1 phosphate adenylyltransferase, EC 2.7.7.70
   D-Glycero-D-manno-heptose1-phosphate + ATP → PPi + ADP-D-glycero-D-manno-heptose  (cytosol_0)
   Genes: unknown gene

18. ADP-D-glycero-D-manno-heptose 6-epimerase, EC 5.1.3.20
   ADP-D-glycero-D-manno-heptose → ADP-L-glycero-D-manno-heptose  (cytosol_0)
   Genes: unknown gene